Threonine biosynthesis in Halolamina sp. CBA1230

Genome GCF_002025255.2 (Euryarchaeota); 2 of 3 orthologous groups present.

- ThrB, Homoserine kinase (COG0083; EC 2.7.1.39): B4589_RS10225 (WP_079234175.1, 291 aa)
  L-homoserine + ATP = O-phospho-L-homoserine + ADP + H(+)
- ThrC, Threonine synthase (COG0498; EC 4.2.3.1): B4589_RS05080 (WP_079233253.1, 401 aa), B4589_RS09965 (WP_079234124.1, 362 aa), B4589_RS10955 (WP_079234308.1, 445 aa), B4589_RS11685 (WP_143414332.1, 403 aa), B4589_RS15225 (WP_079235066.1, 397 aa)
  O-phospho-L-homoserine + H2O = L-threonine + phosphate
Not found in this genome: SrkA (COG2334)
